# Protein homeostasis > protein quality control > smallHsp holdase chaperone activities > class-PX protein

Organism: Brassica napus
Source: MapMan bin assignment (PLAZA 5.0)

Genes assigned to this bin (2):
- C04p44590
- A04p10840

Identifier: 19.1.8.10
Parent bin: Protein homeostasis > protein quality control > smallHsp holdase chaperone activities
